EMBL GEMs Desulfomonile tiedjei DSM 6799: Transport, Outer Membrane Porin
Organism: Desulfomonile tiedjei DSM 6799
60 reactions and 3 genes.
The model file names no subsystems; reactions are grouped by the subsystem or pathway that their identifiers have in BiGG, VMH, KEGG or MetaCyc, so a group may be only a fragment of its pathway.

1. Acetoacetate transport via diffusion (extracellular to periplasm)
   Acetoacetate [extracellular space] <=> Acetoacetate [periplasm]

2. Acetate transport via diffusion (extracellular to periplasm)
   Acetate [extracellular space] <=> Acetate [periplasm]
   Genes: WP_083846681.1

3. D-alanyl-D-alanine (DalaDala) transport via diffusion (extracellular to periplasm)
   D-Alanyl-D-alanine [extracellular space] <=> D-Alanyl-D-alanine [periplasm]

4. Arsenite transport via diffusion (extracellular to periplasm)
   Arsenite [extracellular space] <=> Arsenite [periplasm]

5. Butanesulfonate transport via diffusion (extracellular to periplasm)
   Butanesulfonate [extracellular space] <=> Butanesulfonate [periplasm]
   Genes: WP_083846681.1

6. Butyrate transport via diffusion (extracellular to periplasm)
   Butyrate (n-C4:0) [extracellular space] <=> Butyrate (n-C4:0) [periplasm]
   Genes: WP_083846681.1

7. Calcium (Ca+2) transport via diffusion (extracellular to periplasm), EC 3.6.3.8
   Calcium [extracellular space] <=> Calcium [periplasm]
   Genes: WP_083846681.1

8. Cadmium (Cd+2) transport via diffusion (extracellular to periplasm)
   Cadmium [extracellular space] <=> Cadmium [periplasm]
   Genes: WP_083846681.1

9. Citrate transport via diffusion (extracellular to periplasm)
   Citrate [extracellular space] <=> Citrate [periplasm]

10. Chloride (Cl-1) transport via diffusion (extracellular to periplasm)
   Chloride [extracellular space] <=> Chloride [periplasm]
   Genes: WP_083846681.1

11. CO2 transport via diffusion (extracellular to periplasm)
   CO2 [extracellular space] <=> CO2 [periplasm]
   Genes: WP_083846681.1

12. Cobalt (Co+2) transport via diffusion (extracellular to periplasm)
   Co2+ [extracellular space] <=> Co2+ [periplasm]
   Genes: WP_083846681.1

13. Copper (Cu+2) transport via diffusion (extracellular to periplasm)
   Cu2+ [extracellular space] <=> Cu2+ [periplasm]
   Genes: WP_083846681.1

14. Decanoate transport via diffusion (extracellular to periplasm)
   Decanoate (n-C10:0) [extracellular space] <=> Decanoate (n-C10:0) [periplasm]

15. D-lactate transport via diffusion (extracellular to periplasm)
   D-Lactate [extracellular space] <=> D-Lactate [periplasm]

16. Ethanesulfonate transport via diffusion (extracellular to periplasm)
   Ethanesulfonate [extracellular space] <=> Ethanesulfonate [periplasm]
   Genes: WP_083846681.1

17. Ethanol transport via diffusion (extracellular to periplasm)
   Ethanol [extracellular space] <=> Ethanol [periplasm]
   Genes: WP_083846681.1

18. Iron (II) transport via diffusion (extracellular to periplasm)
   Fe2+ [extracellular space] <=> Fe2+ [periplasm]
   Genes: WP_083846681.1

19. Formate transport via diffusion (extracellular to periplasm)
   Formate [extracellular space] <=> Formate [periplasm]
   Genes: WP_083846681.1

20. Glycero-3-phosphoethanolamine transport via diffusion (extracellular to periplasm)
   Sn-Glycero-3-phosphoethanolamine [extracellular space] <=> Sn-Glycero-3-phosphoethanolamine [periplasm]

21. L-galactonate transport via diffusion (extracellular to periplasm)
   L-Galactonate [extracellular space] <=> L-Galactonate [periplasm]

22. D-glucuronat transport via diffusion (extracellular to periplasm)
   D-Glucuronate [extracellular space] <=> D-Glucuronate [periplasm]
   Genes: WP_083846681.1

23. Glycerol transport via diffusion (extracellular to periplasm)
   Glycerol [extracellular space] <=> Glycerol [periplasm]
   Genes: WP_083846681.1

24. H2O transport via diffusion (extracellular to periplasm)
   H2O [extracellular space] <=> H2O [periplasm]
   Genes: WP_014807991.1 or WP_014811295.1 or WP_083846681.1 (can also be spontaneous)

25. H2s transport via diffusion (extracellular to periplasm)
   Hydrogen sulfide [extracellular space] <=> Hydrogen sulfide [periplasm]

26. Hydrogen transport via diffusion (extracellular to periplasm)
   H2 [extracellular space] <=> H2 [periplasm]
   Genes: WP_083846681.1

27. Proton transport via diffusion (extracellular to periplasm)
   H+ [extracellular space] <=> H+ [periplasm]
   Genes: WP_083846681.1

28. Hexanoate transport via diffusion (extracellular to periplasm)
   Hexanoate (n-C6:0) [extracellular space] <=> Hexanoate (n-C6:0) [periplasm]

29. Hypoxanthine transport via diffusion (extracellular to periplasm)
   Hypoxanthine [extracellular space] <=> Hypoxanthine [periplasm]
   Genes: WP_083846681.1

30. L-isoleucine transport via diffusion (extracellular to periplasm)
   L-Isoleucine [extracellular space] <=> L-Isoleucine [periplasm]
   Genes: WP_083846681.1

31. Isethionate transport via diffusion (extracellular to periplasm)
   Isethionic acid [extracellular space] <=> Isethionic acid [periplasm]
   Genes: WP_083846681.1

32. Potassium transport via diffusion (extracellular to periplasm)
   Potassium [extracellular space] <=> Potassium [periplasm]
   Genes: WP_083846681.1

33. L-leucine transport via diffusion (extracellular to periplasm)
   L-Leucine [extracellular space] <=> L-Leucine [periplasm]
   Genes: WP_083846681.1

34. L-lactate transport via diffusion (extracellular to periplasm)
   L-Lactate [extracellular space] <=> L-Lactate [periplasm]

35. Malate transport via diffusion (extracellular to periplasm)
   L-Malate [extracellular space] <=> L-Malate [periplasm]

36. Methanol transport via diffusion (extracellular to periplasm)
   Methanol [extracellular space] <=> Methanol [periplasm]
   Genes: WP_083846681.1

37. Magnesium (Mg+2) transport via diffusion (extracellular to periplasm)
   Magnesium [extracellular space] <=> Magnesium [periplasm]
   Genes: WP_083846681.1

38. Manganese (Mn+2) transport via diffusion (extracellular to periplasm)
   Mn2+ [extracellular space] <=> Mn2+ [periplasm]
   Genes: WP_083846681.1

39. Molybdate transport via diffusion (extracellular to periplasm)
   Molybdate [extracellular space] <=> Molybdate [periplasm]
   Genes: WP_083846681.1

40. Methanesulfonate transport via diffusion (extracellular to periplasm)
   Methanesulfonate [extracellular space] <=> Methanesulfonate [periplasm]
   Genes: WP_083846681.1

41. Sodium transport via diffusion (extracellular to periplasm)
   Sodium [extracellular space] <=> Sodium [periplasm]
   Genes: WP_083846681.1

42. Ammonia transport via diffusion (extracellular to periplasm)
   Ammonium [extracellular space] <=> Ammonium [periplasm]
   Genes: WP_083846681.1 (can also be spontaneous)

43. Nickel transport via diffusion (extracellular to periplasm)
   Nickel [extracellular space] <=> Nickel [periplasm]
   Genes: WP_083846681.1

44. Nitrite transport via diffusion (extracellular to periplasm)
   Nitrite [extracellular space] <=> Nitrite [periplasm]
   Genes: WP_083846681.1

45. Nitrate transport via diffusion (extracellular to periplasm)
   Nitrate [extracellular space] <=> Nitrate [periplasm]
   Genes: WP_083846681.1

46. Nitric oxide transport via diffusion (extracellular to periplasm)
   Nitric oxide [extracellular space] <=> Nitric oxide [periplasm]

47. Octanoate transport via diffusion (extracellular to periplasm)
   Octanoate (n-C8:0) [extracellular space] <=> Octanoate (n-C8:0) [periplasm]

48. Phosphate transport via diffusion (extracellular to periplasm)
   Phosphate [extracellular space] <=> Phosphate [periplasm]
   Genes: WP_083846681.1

49. Propionate transport via diffusion
   Propionate (n-C3:0) [extracellular space] <=> Propionate (n-C3:0) [periplasm]
   Genes: WP_083846681.1

50. Putrescine transport via diffusion (extracellular to periplasm)
   Putrescine [extracellular space] <=> Putrescine [periplasm]

51. Pyruvate transport via diffusion (extracellular to periplasm)
   Pyruvate [extracellular space] <=> Pyruvate [periplasm]
   Genes: WP_083846681.1

52. Ribose transport via diffusion (extracellular to periplasm)
   D-Ribose [extracellular space] <=> D-Ribose [periplasm]

53. Sulfite transport via diffusion (extracellular to periplasm)
   Sulfite [extracellular space] <=> Sulfite [periplasm]
   Genes: WP_083846681.1

54. Sulfate transport via diffusion (extracellular to periplasm)
   Sulfate [extracellular space] <=> Sulfate [periplasm]
   Genes: WP_083846681.1

55. Succinate transport via diffusion (extracellular to periplasm)
   Succinate [extracellular space] <=> Succinate [periplasm]

56. Sulfoaceate transport via diffusion (extracellular to periplasm)
   Sulfoacetate [extracellular space] <=> Sulfoacetate [periplasm]
   Genes: WP_083846681.1

57. L-threonine transport via diffusion (extracellular to periplasm)
   L-Threonine [extracellular space] <=> L-Threonine [periplasm]

58. Thiosulfate transport via diffusion (extracellular to periplasm)
   Thiosulfate [extracellular space] <=> Thiosulfate [periplasm]
   Genes: WP_083846681.1

59. L-valine transport via diffusion (extracellular to periplasm)
   L-Valine [extracellular space] <=> L-Valine [periplasm]
   Genes: WP_083846681.1

60. Zinc (Zn+2) transport via diffusion (extracellular to periplasm)
   Zinc [extracellular space] <=> Zinc [periplasm]
   Genes: WP_083846681.1